Organism: Nibribacter ruber BT10, genome GCF_009913235.1 (Bacteroidota); 1 of 3 orthologous groups of one pathway present.

- ThrC, Threonine synthase (COG0498; EC 4.2.3.1): GU926_RS02735 (WP_160688784.1, 400 aa)
Not found in this genome: ThrB (COG0083), SrkA (COG2334)

Pathway or system: Threonine biosynthesis.
